A KEGG organism pathway
Organism: Streptomyces phaeoluteigriseus (Prokaryotes > Bacteria > Actinomycetota > Streptomyces)
The steps and any description are KEGG's general ones. This genome's genes are matched to them by orthology.

## Reactions
* Succinate + Quinone => Fumarate + Hydroquinone. Quinone + Succinate <=> Hydroquinone + Fumarate (R02164, EC 1.3.5.1). Catalysed by succinate dehydrogenase flavoprotein subunit: NFX46_13725, sdhA (NFX46_04555), NFX46_05555; succinate dehydrogenase iron-sulfur subunit: NFX46_13730, NFX46_04550, NFX46_05550; succinate dehydrogenase cytochrome b subunit: NFX46_13720, sdhC (NFX46_04565); succinate dehydrogenase membrane anchor subunit: NFX46_04560.
* Ubiquinone + NADH + H+ => Ubiquinol + NAD+. Ubiquinone + NADH + H+ + 4 H+ <=> Ubiquinol + NAD+ + 4 H+ (R11945, EC 7.1.1.2). Catalysed by NADH-quinone oxidoreductase subunit A: NFX46_03190, NFX46_03425; NADH-quinone oxidoreductase subunit B: NFX46_03195, NFX46_03430; NADH-quinone oxidoreductase subunit C: NFX46_03200; NADH-quinone oxidoreductase subunit D: NFX46_02450, NFX46_03205; NADH-quinone oxidoreductase subunit E: nuoE (NFX46_03210); NADH-quinone oxidoreductase subunit F: NFX46_11490, nuoF (NFX46_03215); NADH-quinone oxidoreductase subunit G: NFX46_03220; NADH-quinone oxidoreductase subunit H: nuoH (NFX46_03225), NFX46_03440; NADH-quinone oxidoreductase subunit I: nuoI (NFX46_03230), NFX46_03445; NADH-quinone oxidoreductase subunit J: NFX46_03235, NFX46_03450; NADH-quinone oxidoreductase subunit K: nuoK (NFX46_03240), nuoK (NFX46_03455); NADH-quinone oxidoreductase subunit L: nuoL (NFX46_03245), NFX46_03460; NADH-quinone oxidoreductase subunit M: NFX46_03250, NFX46_03465; NADH-quinone oxidoreductase subunit N: nuoN (NFX46_03255), NFX46_03470.

## Other genes on the map
* NFX46_15300: NAD(P)/FAD-dependent oxidoreductase [K03885; EC 1.6.5.9]
* NFX46_23160: FAD-dependent oxidoreductase [K03885; EC 1.6.5.9]
* NFX46_36320: NAD(P)/FAD-dependent oxidoreductase [K03885; EC 1.6.5.9]
* NFX46_38655: NAD(P)/FAD-dependent oxidoreductase [K03885; EC 1.6.5.9]
* NFX46_00955: FAD-dependent oxidoreductase [K03885; EC 1.6.5.9]
* NFX46_11200: FAD-dependent oxidoreductase [K03885; EC 1.6.5.9]
* NFX46_31525: Rieske (2Fe-2S) protein [K03890; EC 7.1.1.8]
* NFX46_31520: cytochrome bc complex cytochrome b subunit [K03891; EC 7.1.1.8]
* NFX46_31530: c-type cytochrome [K03889; EC 7.1.1.8]
* NFX46_30310: heme o synthase [K02257; EC 2.5.1.141]
* NFX46_31550: cytochrome c oxidase subunit 4 [K27109; EC 7.1.1.9]
* NFX46_31535: heme-copper oxidase subunit III [K02276; EC 7.1.1.9]
* ctaD (NFX46_16295): cytochrome c oxidase subunit I [K02274; EC 7.1.1.9]
* ctaD (NFX46_31555): cytochrome c oxidase subunit I [K02274; EC 7.1.1.9]
* coxB (NFX46_31560): cytochrome c oxidase subunit II [K02275; EC 7.1.1.9]
* NFX46_30295: COX15/CtaA family protein [K02259; EC 1.17.99.9]
* NFX46_39635: cytochrome ubiquinol oxidase subunit I [K00425; EC 7.1.1.7]
* cydB (NFX46_39630): cytochrome d ubiquinol oxidase subunit II [K00426; EC 7.1.1.7]
* atpA (NFX46_06730): F0F1 ATP synthase subunit alpha [K02111; EC 7.1.2.2, 7.2.2.1]
* atpD (NFX46_06740): F0F1 ATP synthase subunit beta [K02112; EC 7.1.2.2, 7.2.2.1]
* NFX46_06735: F0F1 ATP synthase subunit gamma [K02115]
* NFX46_06725: F0F1 ATP synthase subunit delta [K02113]
* NFX46_06745: F0F1 ATP synthase subunit epsilon [K02114]
* atpB (NFX46_06710): F0F1 ATP synthase subunit A [K02108]
* NFX46_06720: F0F1 ATP synthase subunit B [K02109]
* atpE (NFX46_06715): ATP synthase F0 subunit C [K02110]
* NFX46_02365: inorganic diphosphatase [K01507; EC 3.6.1.1]
* NFX46_38495: RNA degradosome polyphosphate kinase [K00937; EC 2.7.4.1]
* ppk2 (NFX46_17265): polyphosphate kinase 2 [K22468; EC 2.7.4.34]
* ppk2 (NFX46_22990): polyphosphate kinase 2 [K22468; EC 2.7.4.34]

This pathway is Oxidative phosphorylation - Streptomyces phaeoluteigriseus.
KEGG pathway sphw00190
Class: Metabolism > Energy metabolism

## Modules complete in this genome
* NADH:quinone oxidoreductase, prokaryotes (M00144)
* Succinate dehydrogenase, prokaryotes (M00149)
* Cytochrome bc1 complex respiratory unit (M00151)
* Cytochrome c oxidase, prokaryotes (M00155)
* F-type ATPase, prokaryotes and chloroplasts (M00157)
